Path2Models BMID000000140919: D-Glutamine and D-glutamate metabolism
Organism: Xenopus laevis
3 reactions and 6 genes.
The model assigns no subsystems; reactions are grouped by the KEGG pathway of their KEGG reaction, so a group may be only a fragment of its pathway. Arrows are two-way because the pipeline did not curate directions.

1. L-Glutamine amidohydrolase, EC 1.4.1.13, 1.4.7.1, 3.5.1.2, 3.5.1.38, 4.3.3.6, 6.3.5.4, 6.3.5.5
   H2O + L-glutamine zwitterion <-> NH4(+) + L-glutamate  (intracellular)
   Genes: glull.S or glul.L or glull.L or glul.S or MGC84751

2. L-glutamate:NAD+ oxidoreductase (deaminating), EC 1.4.1.2, 1.4.1.3, 1.4.1.4
   H2O + NAD(+) + L-glutamate <-> H(+) + NADH(2-) + NH4(+) + 2-oxoglutarate  (intracellular)
   Genes: glud1.S

3. L-Glutamate:NADP+ oxidoreductase (deaminating), EC 1.4.1.13, 1.4.1.2, 1.4.1.3, 1.4.1.4
   H2O + NADP(+) + L-glutamate <-> H(+) + NH4(+) + 2-oxoglutarate + NADPH  (intracellular)
   Genes: glud1.S

Genes: glud1.S, glull.S, glul.L, glull.L, glul.S, MGC84751